A KEGG organism pathway
Organism: Neobacillus phoenicis (Prokaryotes > Bacteria > Bacilli > Neobacillus)
Genes are placed on KEGG's reference pathway by orthology. The organism may not use every step.
Only part of this genome's gene assignments is listed here.

Genes:
- rpoD (AA0X95_10770): RNA polymerase primary sigma factor [K03086]
- rpoN (AA0X95_07380): RNA polymerase sigma-54 factor [K03092]

Name of this pathway: Flagellar assembly - Neobacillus phoenicis
KEGG pathway npg02040
Class: Cellular Processes > Cell motility
